Fructose and mannose metabolism in Clostridium senegalense JC122
Subsystem of AGORA2 Clostridium senegalense JC122, a genome-scale metabolic model of Clostridium senegalense JC122, version 2.01. It holds 4 reactions and 5 genes.

reaction | equation | compartment | EC | gene rule | PMID
FBA2: D-Fructose 1-Phosphate D-Glyceraldehyde-3-Phosphate-Lyase | D-Fructose 1-phosphate <=> Dihydroxyacetone phosphate + D-Glyceraldehyde | cytosol | 4.1.2.13 | CSGHG_RS09005 or CSGHG_RS17630 | -
MAN1PT2: Mannose-1-Phosphate Guanylyltransferase (GDP) | GDP + H+ + D-Mannose 1-phosphate => GDP-alpha-D-mannose(2-) + phosphate | cytosol | 2.7.7.22 | CSGHG_RS07655 | -
PMANM: Phosphomannomutase | D-Mannose 1-phosphate <=> D-Mannose 6-phosphate | cytosol | 5.4.2.8 | CSGHG_RS07675 | -
MAN6PI: Mannose-6-Phosphate Isomerase | D-Mannose 6-phosphate <=> D-Fructose 6-phosphate | cytosol | 5.3.1.8 | CSGHG_RS20520 | -

Genes: CSGHG_RS09005, CSGHG_RS17630, CSGHG_RS07655, CSGHG_RS20520, CSGHG_RS07675